Nucleotide interconversion in Hafnia alvei BIDMC 31
Subsystem of AGORA2 Hafnia alvei BIDMC 31, a genome-scale metabolic model of Hafnia alvei BIDMC 31, version 2.01. It holds 76 reactions and 56 genes.
Reactions are grouped by the subsystem they have in other AGORA2 strains.

reaction | equation | compartment | EC | gene rule | PMID
23PDE2: 2,3-Cyclic UMP 3-nucleotidohydrolase | 2,3-cyclic UMP(1-) + Water => 3-UMP(2-) + proton | cytoplasm | 3.1.4.16 | g.209992.CDS.4189 | -
23PDE4: 2,3-Cyclic CMP 3-nucleotidohydrolase | 2,3-Cyclic CMP + Water => 3-cmp + proton | cytoplasm | 3.1.4.16 | g.209992.CDS.4189 | -
23PDE7: 2,3-Cyclic AMP 3-nucleotidohydrolase | 2,3-Cyclic AMP + Water => 3-AMP(2-) + proton | cytoplasm | 3.1.4.16 | g.209992.CDS.4189 | -
23PDE9: 2,3-Cyclic GMP 3-nucleotidohydrolase | 2,3-Cyclic GMP + Water => 3-GMP + proton | cytoplasm | 3.1.4.16 | g.209992.CDS.4189 | -
ADAD: deoxycytidine kinase | ATP + Deoxycytidine <=> ADP + dCMP + proton | cytoplasm | 2.7.1.74 | - | -
CYTK2: Cytidylate Kinase (dCMP) | ATP + dCMP <=> ADP + dCDP | cytoplasm | 2.7.4.13, 2.7.4.14, 2.7.4.25 | g.209992.CDS.1051 | -
NDPK7: Nucleoside-Diphosphate Kinase (ATP:dCDP) | ATP + dCDP <=> ADP + dCTP | cytoplasm | 2.7.4.6 | g.209992.CDS.2534 | -
DCTPD: dCTP deaminase | dCTP + Water + proton => dUTP + Ammonium | cytoplasm | 3.5.4.13 | g.209992.CDS.2376 | -
NDPK6: Nucleoside-Diphosphate Kinase (ATP:dUDP) | ATP + dUDP <=> ADP + dUTP | cytoplasm | 2.7.4.6 | g.209992.CDS.2534 | -
ADK1: Adenylate Kinase | AMP + ATP <=> 2 ADP | cytoplasm | 2.7.4.3 | g.209992.CDS.358 or g.209992.CDS.2707 | -
ADNCYC: Adenylate Cyclase | ATP => 3,5-cyclic AMP(1-) + Diphosphate | cytoplasm | 4.6.1.1 | g.209992.CDS.3250 or g.209992.CDS.4936 or g.209992.CDS.3250 or g.209992.CDS.4936 | -
PDE1: 3, 5-Cyclic-Nucleotide Phosphodiesterase | 3,5-cyclic AMP(1-) + Water => AMP + proton | cytoplasm | 3.1.4.17, 3.1.4.53 | g.209992.CDS.4621 or g.209992.CDS.3152 | -
ADPRDP: ADPribose Diphosphatase | ADPribose + Water => AMP + 2 proton + alpha-D-Ribose 5-phosphate | cytoplasm | 3.6.1.13 | g.209992.CDS.4321 or g.209992.CDS.3378 | -
AMPDA: Adenosine Monophosphate Deaminase | AMP + Water + proton => IMP + Ammonium | cytoplasm | 3.5.4.17, 3.5.4.6 | g.209992.CDS.4382 | -
ADSS: Adenylosuccinate Synthase | L-aspartate + GTP + IMP => N6-(1,2-Dicarboxyethyl)-AMP + GDP + 2 proton + hydrogenphosphate | cytoplasm | 6.3.4.4 | g.209992.CDS.4183 | -
IMPD: IMP Dehydrogenase | Water + IMP + Nicotinamide adenine dinucleotide => proton + Nicotinamide adenine dinucleotide - reduced + Xanthosine 5-phosphate | cytoplasm | 1.1.1.205 | g.209992.CDS.2093 | -
GMPS2: GMP Synthase | ATP + L-glutamine + Water + Xanthosine 5-phosphate => AMP + L-glutamate + GMP + 2 proton + Diphosphate | cytoplasm | 6.3.5.2 | g.209992.CDS.1048 | -
GK1: Guanylate Kinase (GMP:ATP) | ATP + GMP <=> ADP + GDP | cytoplasm | 2.7.4.8 | g.209992.CDS.4929 or g.209992.CDS.4670 or g.209992.CDS.4670 or g.209992.CDS.4929 | -
GK2: guanylate kinase (GMPdATP) | dATP + GMP <=> dADP + GDP | cytoplasm | 2.7.4.8 | g.209992.CDS.4929 or g.209992.CDS.4670 | -
NDPK8: Nucleoside-Diphosphate Kinase (ATP:dADP) | ATP + dADP <=> ADP + dATP | cytoplasm | 2.7.4.6 | g.209992.CDS.2534 | -
r0345: ATP:AMP Phosphotransferase Ec:2.7.4.11 | ATP + dAMP(2-) <=> ADP + dADP | cytoplasm | 2.7.4.11 | g.209992.CDS.358 or g.209992.CDS.2707 | -
GMPR: GMP Reductase | GMP + 2 proton + Nicotinamide adenine dinucleotide phosphate - reduced => IMP + Nicotinamide adenine dinucleotide phosphate + Ammonium | cytoplasm | 1.7.1.7 | g.209992.CDS.169 | -
NTD9: 5-Nucleotidase (GMP) | GMP + Water => Guanosine + hydrogenphosphate | cytoplasm | 3.1.3.5 | g.209992.CDS.148 or g.209992.CDS.4529 | -
GNNUC: Guanosine ribohydrolase | Guanosine + Water => Guanine + D-ribose | cytoplasm | 3.2.2.1 | g.209992.CDS.311 or g.209992.CDS.2863 | -
GSNK: guanosine kinase | ATP + Guanosine => ADP + GMP + proton | cytoplasm | 2.7.1.73 | g.209992.CDS.155 | -
r1384: Guanosine Aminohydrolase | Guanosine + Water + proton <=> Ammonium + xanthosine | cytoplasm | 3.5.4.15 | g.209992.CDS.2402 | -
PUNP7: Purine-Nucleoside Phosphorylase (Xanthosine) | hydrogenphosphate + xanthosine <=> alpha-D-Ribose 1-phosphate + Xanthine | cytoplasm | 2.4.2.-, 2.4.2.1 | g.209992.CDS.1307 or g.209992.CDS.32 | -
PUNP1: Purine-Nucleoside Phosphorylase (Adenosine) | Adenosine + hydrogenphosphate <=> Adenine + alpha-D-Ribose 1-phosphate | cytoplasm | 2.4.2.1 | g.209992.CDS.1307 or g.209992.CDS.32 | -
ADD: adenine deaminase | Adenine + Water + proton => Hypoxanthine + Ammonium | cytoplasm | 3.5.4.2 | g.209992.CDS.2321 | -
XTSNH: Xanthosine hydrolase | Water + xanthosine => D-ribose + Xanthine | cytoplasm | 3.2.2.8 | g.209992.CDS.2863 or g.209992.CDS.311 | -
NTD10: 5-Nucleotidase (XMP) | Water + Xanthosine 5-phosphate => hydrogenphosphate + xanthosine | cytoplasm | 3.1.3.5 | g.209992.CDS.4529 or g.209992.CDS.148 | -
AMPN: AMP nucleosidase | AMP + Water => Adenine + alpha-D-Ribose 5-phosphate | cytoplasm | 3.2.2.4 | g.209992.CDS.2684 | -
AP4AH: Ap4A hydrolase | P(1),P(4)-bis(5-adenosyl) tetraphosphate(4-) + Water => 2 ADP + 2 proton | cytoplasm | 3.6.1.41 | g.209992.CDS.303 | -
BPNT: 3, 5-Bisphosphate Nucleotidase | Water + adenosine 3,5-bismonophosphate(4-) => AMP + hydrogenphosphate | cytoplasm | 3.1.3.7, 3.1.3.97 | g.209992.CDS.4030 | -
CYTDK1: ATPcytidine 5-Phosphotransferase | ATP + Cytidine => ADP + CMP + proton | cytoplasm | 2.7.1.213, 2.7.1.48 | g.209992.CDS.2517 or g.209992.CDS.3108 | -
CYTDK2: cytidine kinase (GTP) | Cytidine + GTP => CMP + GDP + proton | cytoplasm | 2.7.1.213, 2.7.1.48 | g.209992.CDS.2517 or g.209992.CDS.3108 | -
CYTK1: Cytidylate Kinase (CMP) | ATP + CMP <=> ADP + CDP | cytoplasm | 2.7.4.14, 2.7.4.25 | g.209992.CDS.1051 | -
NDPK3: Nucleoside-Diphosphate Kinase (ATP:CDP) | ATP + CDP <=> ADP + CTP | cytoplasm | 2.7.4.6 | g.209992.CDS.2534 | -
DCTPD2: dCTP deaminase | CTP + Water + proton => Ammonium + UTP | cytoplasm | 3.5.4.13 | g.209992.CDS.2376 | -
CTPS1: CTP Synthase (NH3) | ATP + Ammonium + UTP => ADP + CTP + 2 proton + hydrogenphosphate | cytoplasm | 6.3.4.2 | g.209992.CDS.1421 or g.209992.CDS.3978 or g.209992.CDS.3735 | -
RNTR3: ribonucleoside-triphosphate reductase (CTP) | CTP + Reduced thioredoxin => dCTP + Water + Oxidized thioredoxin | cytoplasm | 1.17.4.2 | g.209992.CDS.4846 | -
CYTDK4: UTPcytidine 5-phosphotransferase | Cytidine + UTP => CMP + proton + UDP | cytoplasm | 2.7.1.48 | g.209992.CDS.2517 or g.209992.CDS.3108 | -
NDPK2: Nucleoside-Diphosphate Kinase (ATP:UDP) | ATP + UDP <=> ADP + UTP | cytoplasm | 2.7.4.6 | g.209992.CDS.2534 | -
RNTR4: ribonucleoside-triphosphate reductase (UTP) | Reduced thioredoxin + UTP => dUTP + Water + Oxidized thioredoxin | cytoplasm | 1.17.4.2 | g.209992.CDS.4846 | -
RNDR3: Ribonucleoside-Diphosphate Reductase (CDP) | CDP + Reduced thioredoxin => dCDP + Water + Oxidized thioredoxin | cytoplasm | 1.17.4.1 | g.209992.CDS.2899 or (g.209992.CDS.3961 and g.209992.CDS.3262 and g.209992.CDS.3230) or g.209992.CDS.2082 | -
DGK1: Deoxyguanylate Kinase (dGMP:ATP) | ATP + dGMP <=> ADP + dGDP | cytoplasm | 2.7.4.12, 2.7.4.13, 2.7.4.8 | g.209992.CDS.4670 or g.209992.CDS.4929 or g.209992.CDS.4670 or g.209992.CDS.4929 | -
NDPK5: Nucleoside-Diphosphate Kinase (ATP:dGDP) | ATP + dGDP <=> ADP + dGTP | cytoplasm | 2.7.4.6 | g.209992.CDS.2534 | -
NTPTP1: Nucleoside triphosphate tripolyhydrolase | dGTP + Water => Deoxyguanosine + triphosphate(5-) | cytoplasm | 3.1.5.1 | g.209992.CDS.1645 or g.209992.CDS.1980 | -
ADK2: adenylate kinase (Inorganic triphosphate) | AMP + triphosphate(5-) <=> ADP + Diphosphate | cytoplasm | 2.7.4.3 | g.209992.CDS.358 | -
DURIK1: Deoxyuridine Kinase (ATP:Deoxyuridine) | ATP + Deoxyuridine => ADP + dUMP + proton | cytoplasm | 2.7.1.145, 2.7.1.21 | g.209992.CDS.2341 | -
TMDS: Thymidylate Synthase | dUMP + 5,10-Methylenetetrahydrofolate => 7,8-Dihydrofolate + dTMP | cytoplasm | 2.1.1.45 | g.209992.CDS.3589 | -
DTMPK: DTMP Kinase | ATP + dTMP => ADP + dTDP | cytoplasm | 2.7.4.12, 2.7.4.13, 2.7.4.9 | g.209992.CDS.1325 | -
NDPK4: Nucleoside-Diphosphate Kinase (ATP:dTDP) | ATP + dTDP <=> ADP + dTTP | cytoplasm | 2.7.4.6 | g.209992.CDS.2534 | -
URIDK3: ATP:dUMP Phosphotransferase | ATP + dUMP <=> ADP + dUDP | cytoplasm | 3.2.1.18 | g.209992.CDS.820 or g.209992.CDS.4929 or g.209992.CDS.4670 | -
DURIPP: Deoxyuridine Phosphorylase | Deoxyuridine + hydrogenphosphate <=> 2-Deoxy-D-ribose 1-phosphate + uracil | cytoplasm | 2.4.2.1, 2.4.2.2, 2.4.2.3, 2.4.2.4 | g.209992.CDS.1307 or g.209992.CDS.32 | -
GTPDPDP: guanosine-5-triphosphate,3-diphosphate diphosphatase | Guanosine 3-diphosphate 5-triphosphate + Water => proton + hydrogenphosphate + Guanosine 3,5-bis(diphosphate) | cytoplasm | 3.6.1.40 | g.209992.CDS.4782 | -
PPGPPDP: guanosine-3,5-bis(diphosphate) 3-diphosphatase | Water + Guanosine 3,5-bis(diphosphate) => GDP + Diphosphate | cytoplasm | 3.1.7.2 | g.209992.CDS.3665 or g.209992.CDS.4489 | -
INSH: Inosine hydrolase | Water + Inosine => Hypoxanthine + D-ribose | cytoplasm | 3.2.2.8 | g.209992.CDS.311 or g.209992.CDS.2863 | -
NDPK1: Nucleoside-Diphosphate Kinase (ATP:GDP) | ATP + GDP <=> ADP + GTP | cytoplasm | 2.7.4.6 | g.209992.CDS.2534 | -
NTD6: 5-Nucleotidase (dAMP) | dAMP(2-) + Water => 2-deoxyadenosine + hydrogenphosphate | cytoplasm | 3.1.3.5, 3.1.3.89 | g.209992.CDS.4529 or g.209992.CDS.148 | -
DADA: Deoxyadenosine Deaminase | 2-deoxyadenosine + Water + proton => Deoxyinosine + Ammonium | cytoplasm | 3.5.4.4 | g.209992.CDS.2004 | -
NTD7: 5-Nucleotidase (AMP) | AMP + Water => Adenosine + hydrogenphosphate | cytoplasm | 3.1.3.5 | g.209992.CDS.148 or g.209992.CDS.4529 | -
ADNK1: Adenosine Kinase | Adenosine + ATP => ADP + AMP + proton | cytoplasm | 2.7.1.20, 2.7.1.74 | g.209992.CDS.288 | -
NTD8: 5-Nucleotidase (dGMP) | dGMP + Water => Deoxyguanosine + hydrogenphosphate | cytoplasm | 3.1.3.5, 3.1.3.89 | g.209992.CDS.4529 or g.209992.CDS.148 | -
PDE4: 3, 5-Cyclic-Nucleotide Phosphodiesterase | 3,5-cyclic GMP(1-) + Water => GMP + proton | cytoplasm | 3.1.4.17, 3.1.4.35 | g.209992.CDS.3152 or g.209992.CDS.4621 | -
RNDR1: Ribonucleoside-Diphosphate Reductase (ADP) | ADP + Reduced thioredoxin => dADP + Water + Oxidized thioredoxin | cytoplasm | 1.17.4.1 | g.209992.CDS.2899 or (g.209992.CDS.3262 and g.209992.CDS.3230 and g.209992.CDS.3961) or g.209992.CDS.2082 | -
RNDR2: Ribonucleoside-Diphosphate Reductase (GDP) | GDP + Reduced thioredoxin => dGDP + Water + Oxidized thioredoxin | cytoplasm | 1.17.4.1 | g.209992.CDS.2899 or (g.209992.CDS.3961 and g.209992.CDS.3230 and g.209992.CDS.3262) or g.209992.CDS.2082 | -
RNDR4: Ribonucleoside-Diphosphate Reductase (UDP) | Reduced thioredoxin + UDP => dUDP + Water + Oxidized thioredoxin | cytoplasm | 1.17.4.1 | g.209992.CDS.2899 or (g.209992.CDS.3961 and g.209992.CDS.3262 and g.209992.CDS.3230) or g.209992.CDS.2082 | -
RNTR1: ribonucleoside-triphosphate reductase (ATP) | ATP + Reduced thioredoxin => dATP + Water + Oxidized thioredoxin | cytoplasm | 1.17.4.2 | g.209992.CDS.4846 | -
RNTR2: ribonucleoside-triphosphate reductase (GTP) | GTP + Reduced thioredoxin => dGTP + Water + Oxidized thioredoxin | cytoplasm | 1.17.4.2 | g.209992.CDS.4846 | -
SADT: Sulfate Adenylyltransferase | ATP + proton + sulfate => 5-adenylyl sulfate(2-) + Diphosphate | cytoplasm | 2.7.7.4 | g.209992.CDS.3102 or g.209992.CDS.3246 | -
ADSK: Adenylyl-Sulfate Kinase | 5-adenylyl sulfate(2-) + ATP => ADP + proton + Phosphoadenosine phosphosulfate | cytoplasm | 2.7.1.25 | g.209992.CDS.3919 | -
TMDK1: Thymidine Kinase (ATP:Thymidine) | ATP + Thymidine => ADP + dTMP + proton | cytoplasm | 2.7.1.145, 2.7.1.21 | g.209992.CDS.2341 | -
UMPK: UMP Kinase | ATP + UMP <=> ADP + UDP | cytoplasm | 2.7.4.14, 2.7.4.22, 2.7.4.4 | g.209992.CDS.820 or g.209992.CDS.358 or g.209992.CDS.4929 or g.209992.CDS.4670 | -
CYTDK3: ITPcytidine 5-phosphotransferase | Cytidine + ITP(3-) => CMP + proton + IDP(3-) | cytoplasm | 2.7.4.14 | g.209992.CDS.1051 or g.209992.CDS.3108 | -
NDPK9: Nucleoside-Diphosphate Kinase (ATP:IDP) | ATP + IDP(3-) <=> ADP + ITP(3-) | cytoplasm | 2.7.4.6 | g.209992.CDS.2534 | -

Genes: g.209992.CDS.4189, g.209992.CDS.2321, g.209992.CDS.358, g.209992.CDS.2707, g.209992.CDS.3250, g.209992.CDS.4936, g.209992.CDS.288, g.209992.CDS.4321, g.209992.CDS.3378, g.209992.CDS.3919, g.209992.CDS.4183, g.209992.CDS.4382, g.209992.CDS.2684, g.209992.CDS.303, g.209992.CDS.4030, g.209992.CDS.1421, g.209992.CDS.3978, g.209992.CDS.3735, g.209992.CDS.2517, g.209992.CDS.3108, g.209992.CDS.1051, g.209992.CDS.2004, g.209992.CDS.2376, g.209992.CDS.4670, g.209992.CDS.4929, g.209992.CDS.1325, g.209992.CDS.2341, g.209992.CDS.1307, g.209992.CDS.32, g.209992.CDS.169, g.209992.CDS.1048, g.209992.CDS.311, g.209992.CDS.2863, g.209992.CDS.155, g.209992.CDS.4782, g.209992.CDS.2093, g.209992.CDS.2534, g.209992.CDS.4529, g.209992.CDS.148, g.209992.CDS.1645, g.209992.CDS.1980, g.209992.CDS.4621, g.209992.CDS.3152, g.209992.CDS.3665, g.209992.CDS.4489, g.209992.CDS.2899, g.209992.CDS.3262, g.209992.CDS.3230, g.209992.CDS.3961, g.209992.CDS.2082, g.209992.CDS.4846, g.209992.CDS.3102, g.209992.CDS.3246, g.209992.CDS.3589, g.209992.CDS.820, g.209992.CDS.2402